MapMan bin: Cytoskeleton organisation > endoplasmic reticulum-cytoskeleton-plasma membrane interface > actin-binding protein (NET3)
Species: Triticum aestivum
Database: MapMan bin assignment (PLAZA 5.0)
Identifier: 20.7.2
Parent bin: Cytoskeleton organisation > endoplasmic reticulum-cytoskeleton-plasma membrane interface

Genes assigned to this bin (3):
- LOC123187592 (protein NETWORKED 3A)
- LOC123051670 (protein NETWORKED 3A)
- LOC123043808 (protein NETWORKED 3A)
